# Phosphotransferase system (PTS) - Kosakonia pseudosacchari
KEGG pathway kpse02060
Organism: Kosakonia pseudosacchari (Prokaryotes > Bacteria > Enterobacteria > Kosakonia)
Genes are placed on KEGG's reference pathway by orthology. The organism may not use every step.
Class: Environmental Information Processing > Membrane transport

Interactions and regulation (reference wiring, genes placed by orthology):
ptsI activates ptsH by phosphorylation.
ptsH activates the complex of crr + ptsG, IP581_06565 [nagE], the complex of IP581_10340 [malX]/IP581_16755 [malX] + crr, IP581_17745 [scrA], bglF group (bglF, IP581_05315 [bglF], IP581_05740 [bglF], IP581_07095 [bglF], IP581_18120 [bglF]), the complex of ascF + crr, the complex of treB + crr, the complex of murP + crr, the complex of chbC group (chbC, IP581_03185 [celB], IP581_07215 [celB], IP581_18685 [celB], IP581_22890 [celB]) + IP581_01150 [celA] group (IP581_01150 [celA], IP581_09550 [celA], IP581_18345 [celA], IP581_18675 [celA], IP581_22885 [celA]) + chbA/IP581_01145 [celC]/IP581_22900 [celC], IP581_22415 [mtlA], the complex of IP581_13375 [manZ] + IP581_13370 [manY] + manX, IP581_20325 [agaF], the complex of agaB + IP581_20325 [agaF] + agaD + agaC, the complex of IP581_18000 [srlE] + srlB + srlA, the complex of IP581_15670 [ulaA] + IP581_15680 [ulaC] + IP581_15675 [ulaB] and IP581_05600 [ptsG] by phosphorylation.
The complex of crr + ptsG is linked to D-Glucose 6-phosphate (relation type not given).
The complex of IP581_13375 [manZ] + IP581_13370 [manY] + manX is linked to D-Mannose 6-phosphate (relation type not given).
IP581_05600 [ptsG] is linked to D-Glucose 6-phosphate (relation type not given).
IP581_06565 [nagE] is linked to N-Acetyl-D-glucosamine 6-phosphate (relation type not given).
The complex of IP581_10340 [malX]/IP581_16755 [malX] + crr is linked to Maltose 6'-phosphate/D-Glucose 6-phosphate (relation type not given).
bglF group is linked to Arbutin 6-phosphate/Salicin 6-phosphate (relation type not given).
IP581_17745 [scrA] is linked to Sucrose 6-phosphate (relation type not given).
The complex of ascF + crr is linked to Arbutin 6-phosphate/Salicin 6-phosphate/6-Phospho-beta-D-glucosyl-(1,4)-D-glucose (relation type not given).
The complex of agaB + IP581_20325 [agaF] + agaD + agaC is linked to D-Galactosamine 6-phosphate (relation type not given).
IP581_20325 [agaF] is linked to N-Acetyl-D-galactosamine 6-phosphate (relation type not given).
The complex of murP + crr is linked to N-Acetylmuramic acid 6-phosphate (relation type not given).
The complex of treB + crr is linked to alpha,alpha'-Trehalose 6-phosphate (relation type not given).
The complex of IP581_18000 [srlE] + srlB + srlA is linked to Sorbitol 6-phosphate (relation type not given).
IP581_22415 [mtlA] is linked to D-Mannitol 1-phosphate (relation type not given).
The complex of IP581_15670 [ulaA] + IP581_15680 [ulaC] + IP581_15675 [ulaB] is linked to L-Ascorbate 6-phosphate (relation type not given).
The complex of chbC group + IP581_01150 [celA] group + chbA/IP581_01145 [celC]/IP581_22900 [celC] is linked to N,N'-Diacetylchitobiose 6'-phosphate/6-Phospho-beta-D-glucosyl-(1,4)-D-glucose (relation type not given).
ptsI activates fruB/ptsH by phosphorylation.
fruB/ptsH activates fruA by phosphorylation.
D-Glucose is linked to the complex of crr + ptsG (relation type not given).
D-Mannose is linked to the complex of IP581_13375 [manZ] + IP581_13370 [manY] + manX (relation type not given).
fruK is linked to beta-D-Fructose 1,6-bisphosphate (relation type not given).
N-Acetyl-D-glucosamine is linked to IP581_06565 [nagE] (relation type not given).
Maltose/D-Glucose is linked to the complex of IP581_10340 [malX]/IP581_16755 [malX] + crr (relation type not given).
D-Glucose/D-Glucoside is linked to IP581_05600 [ptsG] (relation type not given).
ptsP activates npr by phosphorylation.
npr activates ptsN by phosphorylation.
Sucrose is linked to IP581_17745 [scrA] (relation type not given).
Arbutin/Salicin is linked to bglF group (relation type not given).
Arbutin/Salicin/Cellobiose is linked to the complex of ascF + crr (relation type not given).
N-Acetyl-D-galactosamine is linked to IP581_20325 [agaF] (relation type not given).
D-Galactosamine is linked to the complex of agaB + IP581_20325 [agaF] + agaD + agaC (relation type not given).
Nitrogen is linked to ptsN (relation type not given).
alpha,alpha-Trehalose is linked to the complex of treB + crr (relation type not given).
N-Acetylmuramate is linked to the complex of murP + crr (relation type not given).
D-Sorbitol is linked to the complex of IP581_18000 [srlE] + srlB + srlA (relation type not given).
Mannitol is linked to IP581_22415 [mtlA] (relation type not given).
Ascorbate is linked to the complex of IP581_15670 [ulaA] + IP581_15680 [ulaC] + IP581_15675 [ulaB] (relation type not given).
Cellobiose/Chitobiose is linked to the complex of chbC group + IP581_01150 [celA] group + chbA/IP581_01145 [celC]/IP581_22900 [celC] (relation type not given).

Genes:
fruK (IP581_15205): 1-phosphofructokinase [K00882; EC 2.7.1.56]
IP581_20325: PTS sugar transporter subunit IIA [K02744; EC 2.7.1.-]
IP581_23095: PTS transporter subunit EIIC [K02750; EC 2.7.1.208, 2.7.1.-]
ascF (IP581_18065): PTS cellobiose\/arbutin\/salicin transporter subunit IIBC [K02753; EC 2.7.1.-]
IP581_05315: PTS transporter subunit EIIC [K02757; EC 2.7.1.-]
IP581_05740: PTS glucose transporter subunit IIA [K02757; EC 2.7.1.-]
IP581_07095: PTS glucose transporter subunit IIA [K02757; EC 2.7.1.-]
bglF (IP581_15065): PTS beta-glucoside transporter subunit IIABC [K02757; EC 2.7.1.-]
IP581_18120: PTS glucose transporter subunit IIA [K02757; EC 2.7.1.-]
IP581_01145: PTS lactose\/cellobiose transporter subunit IIA [K02759; EC 2.7.1.196, 2.7.1.205]
chbA (IP581_18355): PTS N,N'-diacetylchitobiose transporter subunit IIA [K02759; EC 2.7.1.196, 2.7.1.205]
IP581_22900: PTS lactose\/cellobiose transporter subunit IIA [K02759; EC 2.7.1.196, 2.7.1.205]
IP581_01150: PTS sugar transporter subunit IIB [K02760; EC 2.7.1.196, 2.7.1.205]
IP581_09550: PTS cellobiose transporter subunit IIB [K02760; EC 2.7.1.196, 2.7.1.205]
IP581_18345: PTS sugar transporter subunit IIB [K02760; EC 2.7.1.196, 2.7.1.205]
IP581_18675: PTS sugar transporter subunit IIB [K02760; EC 2.7.1.196, 2.7.1.205]
IP581_22885: PTS sugar transporter subunit IIB [K02760; EC 2.7.1.196, 2.7.1.205]
IP581_03185: PTS sugar transporter subunit IIC [K02761]
IP581_07215: PTS sugar transporter subunit IIC [K02761]
chbC (IP581_18350): PTS N,N'-diacetylchitobiose transporter subunit IIC [K02761]
IP581_18685: PTS sugar transporter subunit IIC [K02761]
IP581_22890: PTS sugar transporter subunit IIC [K02761]
fruA (IP581_15200): PTS fructose transporter subunit IIBC [K02770; EC 2.7.1.202]
crr (IP581_16275): PTS glucose transporter subunit IIA [K02777; EC 2.7.1.-]
ptsG (IP581_08990): PTS glucose transporter subunit IIBC [K02779; EC 2.7.1.199]
srlB (IP581_18005): PTS glucitol\/sorbitol transporter subunit IIA [K02781; EC 2.7.1.198]
IP581_18000: PTS glucitol\/sorbitol transporter subunit IIB [K02782; EC 2.7.1.198]
srlA (IP581_17995): PTS glucitol\/sorbitol transporter subunit IIC [K02783]
ptsH (IP581_16265): phosphocarrier protein Hpr [K02784]
IP581_10340: PTS maltose transporter subunit IICB [K02791; EC 2.7.1.199, 2.7.1.208]
IP581_16755: PTS transporter subunit EIIC [K02791; EC 2.7.1.199, 2.7.1.208]
manX (IP581_13365): PTS mannose transporter subunit IIAB [K02794; EC 2.7.1.191]
IP581_13370: PTS mannose\/fructose\/sorbose transporter subunit IIC [K02795]
IP581_13375: PTS mannose transporter subunit IID [K02796]
IP581_22415: PTS mannitol transporter subunit IICBA [K02800; EC 2.7.1.197]
IP581_06565: PTS transporter subunit EIIC [K02804; EC 2.7.1.193]
ptsN (IP581_20680): PTS IIA-like nitrogen regulatory protein PtsN [K02806; EC 2.7.1.-]
IP581_17745: PTS sucrose transporter subunit IIBC [K02810; EC 2.7.1.211]
treB (IP581_02525): PTS trehalose transporter subunit IIBC [K02819; EC 2.7.1.201]
IP581_15680: PTS sugar transporter subunit IIA [K02821; EC 2.7.1.194]
IP581_15675: PTS sugar transporter subunit IIB [K02822; EC 2.7.1.194]
IP581_15670: PTS ascorbate transporter subunit IIC [K03475]
ptsI (IP581_16270): phosphoenolpyruvate-protein phosphotransferase PtsI [K08483; EC 2.7.3.9]
ptsP (IP581_18620): phosphoenolpyruvate--protein phosphotransferase [K08484; EC 2.7.3.9]
npr (IP581_20690): PTS phosphocarrier protein NPr [K08485]
agaB (IP581_20340): PTS N-acetylgalactosamine transporter subunit IIB [K10984; EC 2.7.1.-]
agaC (IP581_20345): PTS N-acetylgalactosamine transporter subunit IIC [K10985]
agaD (IP581_20350): PTS N-acetylgalactosamine transporter subunit IID [K10986]
fruB (IP581_15210): fused PTS fructose transporter subunit IIA\/HPr protein [K11183; EC 2.7.1.202]
murP (IP581_02955): PTS N-acetylmuramic acid transporter subunit IIBC [K11192; EC 2.7.1.192]
IP581_05600: PTS transporter subunit EIIC [K20118; EC 2.7.1.199]
